# Multi-process regulation > circadian clock system > evening element regulation > Evening Complex (EC) > component LUX

Organism: Anthoceros agrestis
Source: MapMan bin assignment (PLAZA 5.0)

Genes assigned to this bin (1):
- AagrBONN_evm.TU.Sc2ySwM_344.4605

Identifier: 27.1.6.3.1
Parent bin: Multi-process regulation > circadian clock system > evening element regulation > Evening Complex (EC)
